L-phenylalanine biosynthesis in Rhodovulum adriaticum

Class: Amino-acid biosynthesis. Proteins placed by automatic annotation (unreviewed entries).

Sub-pathway: phenylpyruvate from prephenate
Step 1 of 1: prephenate dehydratase (EC 4.2.1.51). Genes: EV656_101407 (A0A4R2NYW0)
  prephenate + H(+) = 3-phenylpyruvate + CO2 + H2O [RHEA:21648]
